# Ribosome - Sturnira hondurensis
KEGG pathway shon03010
Organism: Sturnira hondurensis (Eukaryotes > Animals > Mammals > Chiroptera)
Genes are placed on KEGG's reference pathway by orthology. The organism may not use every step.
Class: Genetic Information Processing > Translation

[Genes]
  MRPL1 (118990396): large subunit ribosomal protein L1 [K02863]
  MRPL10 (118978152): large subunit ribosomal protein L10 [K02864]
  RPL10A (118991531): large subunit ribosomal protein L10Ae [K02865]
  RPL10L (118987837): large subunit ribosomal protein L10e [K02866]
  RPL10 (118994316): large subunit ribosomal protein L10e [K02866]
  118998460: large subunit ribosomal protein L10e [K02866]
  MRPL11 (118991778): large subunit ribosomal protein L11 [K02867]
  RPL11 (118977851): large subunit ribosomal protein L11e [K02868]
  RPL12 (118980058): 60S ribosomal protein L12 [K02870]
  118983186: 60S ribosomal protein L12-like [K02870]
  119002354: 60S ribosomal protein L12-like [K02870]
  MRPL13 (118988634): large subunit ribosomal protein L13 [K02871]
  118998459: large subunit ribosomal protein L13 [K02871]
  RPL13 (118982951): large subunit ribosomal protein L13e [K02873]
  MRPL14 (118992072): large subunit ribosomal protein L14 [K02874]
  RPL14 (118976142): large subunit ribosomal protein L14e [K02875]
  MRPL15 (118979342): large subunit ribosomal protein L15 [K02876]
  118982464: large subunit ribosomal protein L15e [K02877]
  RPL15 (119004064): large subunit ribosomal protein L15e [K02877]
  MRPL16 (118996881): large subunit ribosomal protein L16 [K02878]
  MRPL17 (118990816): large subunit ribosomal protein L17 [K02879]
  MRPL18 (118995377): large subunit ribosomal protein L18 [K02881]
  RPL18A (118975020): large subunit ribosomal protein L18Ae [K02882]
  118993538: large subunit ribosomal protein L18e [K02883]
  MRPL19 (119000118): large subunit ribosomal protein L19 [K02884]
  RPL19 (118978145): large subunit ribosomal protein L19e [K02885]
  118998633: large subunit ribosomal protein L19e [K02885]
  MRPL2 (118991760): large subunit ribosomal protein L2 [K02886]
  MRPL20 (118998210): large subunit ribosomal protein L20 [K02887]
  MRPL22 (118986115): large subunit ribosomal protein L22 [K02890]
  118983787: large subunit ribosomal protein L22e [K02891]
  RPL22L1 (118987409): large subunit ribosomal protein L22e [K02891]
  RPL22 (118998147): large subunit ribosomal protein L22e [K02891]
  119000913: large subunit ribosomal protein L22e [K02891]
  MRPL23 (118988335): large subunit ribosomal protein L23 [K02892]
  RPL23 (118978212): large subunit ribosomal protein L23e [K02894]
  MRPL24 (119001864): large subunit ribosomal protein L24 [K02895]
  RSL24D1 (118992236): large subunit ribosomal protein L24e [K02896]
  RPL24 (118995847): large subunit ribosomal protein L24e [K02896]
  119002915: large subunit ribosomal protein L24e [K02896]
  RPL26 (118974661): large subunit ribosomal protein L26e [K02898]
  118983658: large subunit ribosomal protein L26e [K02898]
  RPL26L1 (118994958): large subunit ribosomal protein L26e [K02898]
  118997919: large subunit ribosomal protein L26e [K02898]
  MRPL27 (118978219): large subunit ribosomal protein L27 [K02899]
  118999639: 60S ribosomal protein L27-like [K02901]
  MRPL28 (118978856): large subunit ribosomal protein L28 [K02902]
  118985258: large subunit ribosomal protein L29e [K02905]
  RPL29 (118989416): large subunit ribosomal protein L29e [K02905]
  MRPL3 (118997573): large subunit ribosomal protein L3 [K02906]
  MRPL30 (118994201): large subunit ribosomal protein L30 [K02907]
  118998554: large subunit ribosomal protein L30 [K02907]
  RPL30 (118988545): large subunit ribosomal protein L30e [K02908]
  118997062: large subunit ribosomal protein L30e [K02908]
  118979984: 60S ribosomal protein L31-like [K02910]
  118992567: LOW QUALITY PROTEIN: 60S ribosomal protein L31-like [K02910]
  MRPL32 (118979368): large subunit ribosomal protein L32 [K02911]
  118987982: 60S ribosomal protein L32-like [K02912]
  118995660: LOW QUALITY PROTEIN: 60S ribosomal protein L32-like [K02912]
  MRPL33 (119001321): large subunit ribosomal protein L33 [K02913]
  MRPL34 (118975147): large subunit ribosomal protein L34 [K02914]
  119004178: 60S ribosomal protein L34-like [K02915]
  MRPL35 (118982175): large subunit ribosomal protein L35 [K02916]
  118995658: 60S ribosomal protein L35a-like [K02917]
  RPL35 (118980079): large subunit ribosomal protein L35e [K02918]
  MRPL36 (118998661): large subunit ribosomal protein L36 [K02919]
  RPL36 (118984543): large subunit ribosomal protein L36e [K02920]
  118997496: large subunit ribosomal protein L36e [K02920]
  119001922: large subunit ribosomal protein L37Ae [K02921]
  118987000: 60S ribosomal protein L37-like [K02922]
  RPL37 (118998805): 60S ribosomal protein L37 [K02922]
  RPL38 (119003668): large subunit ribosomal protein L38e [K02923]
  118987144: 60S ribosomal protein L39 [K02924]
  RPL3L (118978794): large subunit ribosomal protein L3e [K02925]
  118995867: large subunit ribosomal protein L3e [K02925]
  RPL3 (119002381): large subunit ribosomal protein L3e [K02925]
  UBA52 (118975064): ubiquitin-60S ribosomal protein L40 [K02927]
  118991116: ubiquitin-60S ribosomal protein L40-like [K02927]
  119002971: ubiquitin-60S ribosomal protein L40-like [K02927]
  RPL4 (118992340): large subunit ribosomal protein L4e [K02930]
  RPL5 (118986531): 60S ribosomal protein L5 [K02932]
  118988563: large subunit ribosomal protein L6e [K02934]
  RPL6 (118991115): large subunit ribosomal protein L6e [K02934]
  MRPL12 (119002923): large subunit ribosomal protein L7/L12 [K02935]
  RPL7A (118980292): 60S ribosomal protein L7a [K02936]
  118984348: LOW QUALITY PROTEIN: 60S ribosomal protein L7a-like [K02936]
  118995298: LOW QUALITY PROTEIN: 60S ribosomal protein L7a-like [K02936]
  118998476: LOW QUALITY PROTEIN: 60S ribosomal protein L7a-like [K02936]
  RPL7 (118982594): large subunit ribosomal protein L7e [K02937]
  RPL8 (118988866): large subunit ribosomal protein L8e [K02938]
  MRPL9 (118996807): large subunit ribosomal protein L9 [K02939]
  RPL9 (118999636): large subunit ribosomal protein L9e [K02940]
  RPLP0 (118991170): large subunit ribosomal protein LP0 [K02941]
  118998321: large subunit ribosomal protein LP0 [K02941]
  118995701: 60S acidic ribosomal protein P1-like [K02942]
  RPLP2 (118982238): large subunit ribosomal protein LP2 [K02943]
  MRPS10 (118991523): small subunit ribosomal protein S10 [K02946]
  118991512: small subunit ribosomal protein S10e [K02947]
  MRPS11 (118991987): small subunit ribosomal protein S11 [K02948]
  RPS11 (119003194): small subunit ribosomal protein S11e [K02949]
  MRPS12 (118976309): small subunit ribosomal protein S12 [K02950]
  RPS12 (118986689): small subunit ribosomal protein S12e [K02951]
  RPS13 (118989718): small subunit ribosomal protein S13e [K02953]
  118997815: small subunit ribosomal protein S13e [K02953]
  MRPS14 (118979147): small subunit ribosomal protein S14 [K02954]
  RPS14 (118986149): small subunit ribosomal protein S14e [K02955]
  MRPS15 (118977653): small subunit ribosomal protein S15 [K02956]
  118982400: small subunit ribosomal protein S15 [K02956]
  RPS15A (119002081): 40S ribosomal protein S15a [K02957]
  RPS15 (118984416): small subunit ribosomal protein S15e [K02958]
  118986763: small subunit ribosomal protein S15e [K02958]
  MRPS16 (118993475): small subunit ribosomal protein S16 [K02959]
  RPS16 (118988101): small subunit ribosomal protein S16e [K02960]
  MRPS17 (118976263): small subunit ribosomal protein S17 [K02961]
  RPS17 (118991924): small subunit ribosomal protein S17e [K02962]
  MRPS18C (118979528): small subunit ribosomal protein S18 [K02963]
  MRPS18A (118992034): small subunit ribosomal protein S18 [K02963]
  RPS19 (119000474): small subunit ribosomal protein S19e [K02966]
  MRPS2 (118980195): small subunit ribosomal protein S2 [K02967]
  MRPS21 (118998018): small subunit ribosomal protein S21 [K02970]
  RPS21 (118996570): small subunit ribosomal protein S21e [K02971]
  RPS23 (118977395): small subunit ribosomal protein S23e [K02973]
  RPS24 (118993861): small subunit ribosomal protein S24e [K02974]
  118994437: small subunit ribosomal protein S24e [K02974]
  RPS26 (118975986): small subunit ribosomal protein S26e [K02976]
  118982345: ubiquitin-like [K02977]
  RPS27A (118988387): ubiquitin-40S ribosomal protein S27a [K02977]
  118993715: ubiquitin-like [K02977]
  118981425: 40S ribosomal protein S27-like [K02978]
  118988118: 40S ribosomal protein S28-like [K02979]
  RPS29 (118987809): 40S ribosomal protein S29 [K02980]
  RPS2 (118978795): 40S ribosomal protein S2 [K02981]
  FAU (118991713): ubiquitin-like protein fubi and ribosomal protein S30 [K02983]
  118987786: 40S ribosomal protein S3a-like [K02984]
  119003620: 40S ribosomal protein S3a-like [K02984]
  RPS3 (118981612): small subunit ribosomal protein S3e [K02985]
  119001943: 40S ribosomal protein S3-3 [K02985]
  MRPS5 (118994187): small subunit ribosomal protein S5 [K02988]
  118981216: small subunit ribosomal protein S5e [K02989]
  RPS5 (118988193): small subunit ribosomal protein S5e [K02989]
  MRPS6 (118983260): small subunit ribosomal protein S6 [K02990]
  RPS6 (118998004): small subunit ribosomal protein S6e [K02991]
  MRPS7 (119000748): small subunit ribosomal protein S7 [K02992]
  RPS7 (118988737): small subunit ribosomal protein S7e [K02993]
  118995521: small subunit ribosomal protein S8e [K02995]
  RPS8 (119003351): small subunit ribosomal protein S8e [K02995]
  MRPS9 (118992932): small subunit ribosomal protein S9 [K02996]
  RPS9 (119003000): small subunit ribosomal protein S9e [K02997]
  RPSA (118976178): small subunit ribosomal protein SAe [K02998]
  RACK1 (118991572): receptor of activated protein C kinase 1 [K14753]
  119002698: receptor of activated protein C kinase 1 [K14753]
  MRPL58 (119000786): peptidyl-tRNA hydrolase ICT1 (large subunit ribosomal protein L58) [K15033; EC 3.1.1.29]
  MRPS18B (118987622): small subunit ribosomal protein S18b, mitochondrial [K16174]
  AURKAIP1 (118998206): aurora kinase A-interacting protein isoform X1 [K16830]
  MRPS22 (118997519): small subunit ribosomal protein S22 [K17401]
  MRPS23 (118980858): small subunit ribosomal protein S23 [K17402]
  MRPS25 (118990564): small subunit ribosomal protein S25 [K17404]
  MRPS26 (118985624): small subunit ribosomal protein S26 [K17405]
  MRPS27 (118977258): small subunit ribosomal protein S27 [K17406]
  DAP3 (118990146): small subunit ribosomal protein S29 [K17408]
  MRPS30 (118981682): small subunit ribosomal protein S30 [K17409]
  MRPS31 (118994825): small subunit ribosomal protein S31 [K17410]
  MRPS33 (118989072): small subunit ribosomal protein S33 [K17411]
  MRPS34 (118978776): small subunit ribosomal protein S34 [K17412]
  MRPS35 (118978383): small subunit ribosomal protein S35 [K17413]
  118974493: small subunit ribosomal protein S36 [K17414]
  KGD4 (118998589): small subunit ribosomal protein S36 [K17414]
  MRPL37 (118984962): large subunit ribosomal protein L37 [K17418]
  MRPL38 (119000334): large subunit ribosomal protein L38 [K17419]
  MRPL39 (119000216): large subunit ribosomal protein L39 [K17420]
  MRPL41 (118980265): large subunit ribosomal protein L41 [K17422]
  MRPL42 (118999936): large subunit ribosomal protein L42 [K17423]
  MRPL43 (118999507): large subunit ribosomal protein L43 [K17424]
  MRPL44 (118975364): large subunit ribosomal protein L44 [K17425; EC 3.1.26.-]
  MRPL46 (118991986): large subunit ribosomal protein L46 [K17427]
  MRPL47 (118995671): large subunit ribosomal protein L47 [K17428]
  118999480: large subunit ribosomal protein L47 [K17428]
  118985940: large subunit ribosomal protein L48 [K17429]
  MRPL49 (118991712): large subunit ribosomal protein L49 [K17430]
  MRPL50 (118979769): large subunit ribosomal protein L50 [K17431]
  MRPL51 (119002397): large subunit ribosomal protein L51 [K17432]
  MRPL52 (118980971): large subunit ribosomal protein L52 [K17433]
  MRPL54 (118984495): large subunit ribosomal protein L54 [K17435]
  MRPL55 (118982924): large subunit ribosomal protein L55 [K17436]
  PTCD3 (118982196): pentatricopeptide repeat domain-containing protein 3 (small subunit ribosomal protein S39) [K17659]
